acyl-CoA hydrolysis

Organism: Aquilegia coerulea
Source: AcoeruleaCyc enzyme list, placed on PMN pathways by enzyme name (computationally predicted pathway/genome database)

Reaction steps:
1. a 2,3,4-saturated fatty acyl CoA + H2O => a 2,3,4-saturated fatty acid + coenzyme A + H+ (EC 3.1.2.20; THIOESTER-RXN; location: periplasm (sensu Gram-negative Bacteria), cytosol)
   enzyme: acyl-CoA thioesterase, encoded by Aqcoe1G084700, Aqcoe6G014900, Aqcoe7G167600, Aqcoe7G167700, Aqcoe7G041100, Aqcoe7G034100, Aqcoe7G034300, Aqcoe7G034200, Aqcoe1G191400, Aqcoe1G084800

Genes (10): Aqcoe1G084700, Aqcoe6G014900, Aqcoe7G167600, Aqcoe7G167700, Aqcoe7G041100, Aqcoe7G034100, Aqcoe7G034300, Aqcoe7G034200, Aqcoe1G191400, Aqcoe1G084800

Identifier: PWY-5148
Synonyms: acyl-CoA thioesterase pathway
Pathway class: Fatty Acid and Lipid Biosynthesis
Evidence in the reference record: experimental

Summary (from the reference record of this pathway):
Acyl-CoA thioesterase hydrolyzes fatty acyl-CoAs to free fatty acids. In eukaryotes, the enzyme activity has been detected in the cytosol, ER, mitochondrion and peroxisome. In prokaryotes, the enzymes activity is localized in the periplasm and cytosol. The physiological roles of acyl-CoA thioesterase remain unclear. Works in animal and yeast shed some preliminary clue about the involvement of the enzyme in fatty acid oxidation. ACH2 is the first cloned plant acyl-CoA thioesterase[PMID 14660652]. The gene is highly expressed in mature tissues rather than in germinating seedlings where fatty acid beta-oxidation predominantly occurs. It indicates the role of ACH2 is not linked to fatty acid oxidation.
